S-adenosyl-L-methionine biosynthesis in Zapornia atra

Class: Amino-acid biosynthesis. Proteins placed by automatic annotation (unreviewed entries).

Sub-pathway: S-adenosyl-L-methionine from L-methionine
Step 1 of 1: methionine adenosyltransferase (EC 2.5.1.6). Genes: Mat2a_0 (ZAPATR_R11640, A0A7L3F7B0), Mat2a_1 (ZAPATR_R00677, A0A7L3FG64), Mat1a (ZAPATR_R08884, A0A7L3FI96)
  L-methionine + ATP + H2O = S-adenosyl-L-methionine + phosphate + diphosphate [RHEA:21080]

Not placed at a step:
Other members. Genes: Mat2b (ZAPATR_R10638, A0A7L3FHY7)
